MapMan bin: RNA biosynthesis > transcriptional regulation > transcription factor (SAP)
Species: Brassica oleracea
Database: MapMan bin assignment (PLAZA 5.0)
Identifier: 15.5.46
Parent bin: RNA biosynthesis > transcriptional regulation

Genes assigned to this bin (1):
- BolC4t25929H
